Cellular respiration > oxidative phosphorylation > alternative NAD(P)H dehydrogenase activities > mitochondrial uncoupling protein (PUMP)
Erigeron canadensis, MapMan bin assignment (PLAZA 5.0)

Identifier: 2.4.2.3
Parent bin: Cellular respiration > oxidative phosphorylation > alternative NAD(P)H dehydrogenase activities

Genes assigned to this bin (3):
- ECA247G0720
- ECA247G3985
- ECA248G2858
